A KEGG organism pathway
Organism: Bernardetia litoralis (Prokaryotes > Bacteria > Bacteroidota > Bernardetia)
Derived from the reference map by orthology, which does not show that the pathway is active here.

Genes:
- Fleli_0533: 16S ribosomal RNA [K01977]
- Fleli_1064: 16S ribosomal RNA [K01977]
- Fleli_1725: 16S ribosomal RNA [K01977]
- Fleli_0530: 23S ribosomal RNA [K01980]
- Fleli_1061: 23S ribosomal RNA [K01980]
- Fleli_1722: 23S ribosomal RNA [K01980]
- Fleli_0529: 5S ribosomal RNA [K01985]
- Fleli_1060: 5S ribosomal RNA [K01985]
- Fleli_1721: 5S ribosomal RNA [K01985]
- Fleli_2728: ribosomal protein S1 [K02945]
- Fleli_1667: ribosomal protein S2 [K02967]
- Fleli_3206: SSU ribosomal protein S3P [K02982]
- Fleli_3039: ribosomal protein S4, bacterial/organelle type [K02986]
- Fleli_2575: SSU ribosomal protein S5P [K02988]
- Fleli_1968: ribosomal protein S6 [K02990]
- Fleli_3049: SSU ribosomal protein S7P [K02992]
- Fleli_2572: ribosomal protein S8 [K02994]
- Fleli_1668: ribosomal protein S9 [K02996]
- Fleli_3051: SSU ribosomal protein S10P [K02946]
- Fleli_3038: 30S ribosomal protein S11 [K02948]
- Fleli_3048: ribosomal protein S12, bacterial/organelle [K02950]
- Fleli_3037: SSU ribosomal protein S13P [K02952]
- Fleli_2571: ribosomal protein S14 [K02954]
- Fleli_2620: ribosomal protein S15 [K02956]
- Fleli_3133: ribosomal protein S16 [K02959]
- Fleli_2567: 30S ribosomal protein S17 [K02961]
- Fleli_1969: ribosomal protein S18 [K02963]
- Fleli_3204: ribosomal protein S19, bacterial/organelle [K02965]
- Fleli_1164: ribosomal protein S20 [K02968]
- Fleli_3657: ribosomal protein S21 [K02970]
- Fleli_2104: ribosomal protein L1 [K02863]
- Fleli_3203: ribosomal protein L2, bacterial/organellar [K02886]
- Fleli_3200: 50S ribosomal protein L3, bacterial [K02906]
- Fleli_3201: 50S ribosomal protein L4, bacterial/organelle [K02926]
- Fleli_2570: ribosomal protein L5 [K02931]
- Fleli_2573: ribosomal protein L6, bacterial type [K02933]
- Fleli_1970: ribosomal protein L9 [K02939]
- Fleli_2103: ribosomal protein L10 [K02864]
- Fleli_2105: LSU ribosomal protein L11P [K02867]
- Fleli_2102: LSU ribosomal protein L12P [K02935]
- Fleli_1669: LSU ribosomal protein L13P [K02871]
- Fleli_2568: LSU ribosomal protein L14P [K02874]
- Fleli_2577: LSU ribosomal protein L15P [K02876]
- Fleli_2565: LSU ribosomal protein L16P [K02878]
- Fleli_3041: ribosomal protein L17 [K02879]
- Fleli_2574: LSU ribosomal protein L18P [K02881]
- Fleli_0661: ribosomal protein L19 [K02884]
- Fleli_0381: ribosomal protein L20 [K02887]
- Fleli_0980: LSU ribosomal protein L21P [K02888]
- Fleli_3205: LSU ribosomal protein L22P [K02890]
- Fleli_3202: ribosomal protein L23 [K02892]
- Fleli_2569: ribosomal protein L24, bacterial/organelle [K02895]
- Fleli_0472: LSU ribosomal protein L25P [K02897]
- Fleli_0979: ribosomal protein L27 [K02899]
- Fleli_1946: ribosomal protein L28 [K02902]
- Fleli_2566: ribosomal protein L29 [K02904]
- Fleli_2576: LSU ribosomal protein L30P [K02907]
- Fleli_1927: LSU ribosomal protein L31P [K02909]
- Fleli_2792: LSU ribosomal protein L32P [K02911]
- Fleli_1947: ribosomal protein L33 [K02913]
- Fleli_3523: ribosomal protein L34, bacterial type [K02914]
- Fleli_0380: LSU ribosomal protein L35P [K02916]
- Fleli_3036: LSU ribosomal protein L36P [K02919]

This pathway is Ribosome - Bernardetia litoralis.
KEGG pathway fli03010
Class: Genetic Information Processing > Translation
